Path2Models BMID000000142240: Novobiocin biosynthesis
Organism: Ajellomyces capsulata (strain NAm1 / WU24)
2 reactions and 6 genes.
The model assigns no subsystems; reactions are grouped by the KEGG pathway of their KEGG reaction, so a group may be only a fragment of its pathway. Arrows are two-way because the pipeline did not curate directions.

reaction | equation | compartment | EC | gene rule | PMID
L-tyrosine:2-oxoglutarate aminotransferase | 2-oxoglutarate + L-tyrosine zwitterion <=> 3-(4-hydroxyphenyl)pyruvate + L-glutamate | intracellular | 2.6.1.1, 2.6.1.5, 2.6.1.57, 2.6.1.9 | HCAG_04617 or HCAG_06102 or HCAG_08678 or HCAG_06729 | -
Prephenate:NAD+ oxidoreductase(decarboxylating) | prephenate + NAD(+) <=> NADH(2-) + CO(2) + 3-(4-hydroxyphenyl)pyruvate | intracellular | 1.3.1.12, 1.3.1.43, 1.3.1.52 | HCAG_08076 or HCAG_08224 | -